One subsystem of AGORA2 Blautia hansenii VPI C7 24 DSM 20583, a genome-scale metabolic model of Blautia hansenii VPI C7 24 DSM 20583, version 2.01: 3 reactions and 2 genes.

- Dimethylallyl diphosphate + Isopentenyl diphosphate => Geranyl diphosphate + Diphosphate in the cytosol. Dimethylallyltranstransferase (EC 2.5.1.1), encoded by 537007.6.peg.1099.
- Geranyl diphosphate + Isopentenyl diphosphate => Farnesyl diphosphate + Diphosphate in the cytosol. Geranyltranstransferase (EC 2.5.1.10), encoded by 537007.6.peg.1099.
- Farnesyl diphosphate + Isopentenyl diphosphate => 2-trans,6-trans,10-trans-geranylgeranyl diphosphate(3-) + Diphosphate in the cytosol. Farnesyltranstransferase (EC 2.5.1.29), encoded by 537007.6.peg.470.

Genes: 537007.6.peg.1099, 537007.6.peg.470

Subsystem: Cholesterol metabolism